One subsystem of EMBL GEMs Dyadobacter crusticola DSM 16708, a genome-scale metabolic model of Dyadobacter crusticola DSM 16708: 3 reactions and 3 genes.
The model file names no subsystems; reactions are grouped by the subsystem or pathway that their identifiers have in BiGG, VMH, KEGG or MetaCyc, so a group may be only a fragment of its pathway.

1. Choline dehydrogenase, EC 1.1.1.1
   Choline + NAD+ → Betaine aldehyde + H+ + NADH  (cytosol)
   Genes: WP_031528076.1

2. D amino acid oxidase, EC 1.4.3.3
   D-Alanine + H2O + O2 → Hydrogen peroxide + Ammonium + Pyruvate  (cytosol)
   Genes: WP_031526150.1

3. G glutamyltransferase, EC 2.3.2.2
   L-Alanine + Reduced glutathione → Cys-Gly + 5 L Glutamyl L alanine  (cytosol)
   Genes: WP_031529720.1

Subsystem: Other Amino Acid Metabolism